Organism: Litoreibacter janthinus. Proteins placed by automatic annotation (unreviewed entries).

Other members. Genes: SAMN04488002_2146 (A0A1I6GXY8)

Pathway: osmoregulated periplasmic glucan (OPG) biosynthesis (glycan metabolism) in Litoreibacter janthinus.
